Organism: Setaria viridis
Source: MapMan bin assignment (PLAZA 5.0)

Genes assigned to this bin (2):
- LOC117862931 (adenosine kinase 2)
- LOC117862815 (adenosine kinase 2)

MapMan bin: Nucleotide metabolism > purines > salvage pathway > adenosine kinase
Identifier: 6.1.3.3
Parent bin: Nucleotide metabolism > purines > salvage pathway
